# Cell cycle > interphase > DNA replication > elongation > DNA-tracking platform

Organism: Galdieria sulphuraria
Source: MapMan bin assignment (Mercator4 X4, Ensembl Plants 39)

Cell cycle > interphase > DNA replication > elongation > DNA-tracking platform > PCNA sliding clamp protein (1):
Gasu_35620

Cell cycle > interphase > DNA replication > elongation > DNA-tracking platform > PCNA sliding clamp loader complex (6):
Gasu_03420 Gasu_09300 Gasu_15980 Gasu_40950 Gasu_47840 Gasu_59480

Identifier: 13.2.2.3.4
Parent bin: Cell cycle > interphase > DNA replication > elongation
Child terms with annotated genes: Cell cycle > interphase > DNA replication > elongation > DNA-tracking platform > PCNA sliding clamp protein (1); Cell cycle > interphase > DNA replication > elongation > DNA-tracking platform > PCNA sliding clamp loader complex (6)
